Protoheme biosynthesis in Sediminibacterium goheungense

Class: Porphyrin-containing compound metabolism. Proteins placed by automatic annotation (unreviewed entries).

Sub-pathway: protoheme from protoporphyrin-IX
Step 1 of 1: protoporphyrin ferrochelatase (EC 4.98.1.1); coproporphyrin ferrochelatase (EC 4.99.1.9). Genes: hemH (BC659_0826, A0A4R6J391)
  heme b + 2 H(+) = protoporphyrin IX + Fe(2+) [RHEA:22584]
  Fe-coproporphyrin III + 2 H(+) = coproporphyrin III + Fe(2+) [RHEA:49572]
